Glycolysis in Actinomyces ruminicola

Class: Carbohydrate degradation. Proteins placed by automatic annotation (unreviewed entries).

Sub-pathway: D-glyceraldehyde 3-phosphate and glycerone phosphate from D-glucose
Step 2 of 4: glucose-6-phosphate isomerase (EC 5.3.1.9). Genes: pgi (SAMN05216355_10827, A0A1H0CUP4)
  alpha-D-glucose 6-phosphate = beta-D-fructose 6-phosphate [RHEA:11816]
Step 3 of 4: diphosphate--fructose-6-phosphate 1-phosphotransferase (EC 2.7.1.90). Genes: pfp (SAMN05216355_11227, A0A1G9VRQ3)
  beta-D-fructose 6-phosphate + diphosphate = beta-D-fructose 1,6-bisphosphate + phosphate + H(+) [RHEA:13613]
Step 3 of 4: 6-phosphofructokinase (EC 2.7.1.11). Genes: SAMN05216355_11610 (A0A1G9XTV7), pfkA (SAMN05216355_10873, A0A1H0CX63)
  beta-D-fructose 6-phosphate + ATP = beta-D-fructose 1,6-bisphosphate + ADP + H(+) [RHEA:16109]
Step 4 of 4: fructose-bisphosphate aldolase (EC 4.1.2.13). Genes: SAMN05216355_1074 (A0A1G9RVL8)
  beta-D-fructose 1,6-bisphosphate = D-glyceraldehyde 3-phosphate + dihydroxyacetone phosphate [RHEA:14729]

Sub-pathway: D-glyceraldehyde 3-phosphate from glycerone phosphate
Step 1 of 1: triose-phosphate isomerase (EC 5.3.1.1). Genes: tpiA (SAMN05216355_10815, A0A1G9UHF9)
  D-glyceraldehyde 3-phosphate = dihydroxyacetone phosphate [RHEA:18585]

Sub-pathway: pyruvate from D-glyceraldehyde 3-phosphate
Step 2 of 5: phosphoglycerate kinase (EC 2.7.2.3). Genes: pgk (SAMN05216355_10814, A0A1H0CT91)
  (2R)-3-phosphoglycerate + ATP = (2R)-3-phospho-glyceroyl phosphate + ADP [RHEA:14801]
Step 3 of 5: phosphoglycerate mutase (2,3-diphosphoglycerate-dependent) (EC 5.4.2.11); phosphoglycerate mutase (2,3-diphosphoglycerate-independent) (EC 5.4.2.12). Genes: gpmA (SAMN05216355_10399, A0A1G9V7M7)
  (2R)-2-phosphoglycerate = (2R)-3-phosphoglycerate [RHEA:15901]
Step 4 of 5: phosphopyruvate hydratase (EC 4.2.1.11). Genes: eno (SAMN05216355_1252, A0A1G9X786)
  (2R)-2-phosphoglycerate = phosphoenolpyruvate + H2O [RHEA:10164]
Step 5 of 5: pyruvate kinase (EC 2.7.1.40). Genes: SAMN05216355_10928 (A0A1G9UFA2)
  pyruvate + ATP = phosphoenolpyruvate + ADP + H(+) [RHEA:18157]

Not placed at a step:
Other members. Genes: SAMN05216355_11560 (A0A1H0EEN2)
